Biotin biosynthesis in Falsiruegeria mediterranea M17

Class: Cofactor biosynthesis. Proteins placed by automatic annotation (unreviewed entries).

Sub-pathway: 7,8-diaminononanoate from 8-amino-7-oxononanoate (SAM route)
Step 1 of 1: adenosylmethionine--8-amino-7-oxononanoate transaminase (EC 2.6.1.62). Genes: bioA (TRM7615_04177, A0A2R8CDZ0)
  (8S)-8-amino-7-oxononanoate + S-adenosyl-L-methionine = S-adenosyl-4-methylsulfanyl-2-oxobutanoate + (7R,8S)-7,8-diammoniononanoate [RHEA:16861]

Sub-pathway: biotin from 7,8-diaminononanoate
Step 1 of 2: dethiobiotin synthase (EC 6.3.3.3). Genes: bioD1 (TRM7615_04178, A0A2R8CDY2)
  (7R,8S)-7,8-diammoniononanoate + CO2 + ATP = (4R,5S)-dethiobiotin + ADP + phosphate + 3 H(+) [RHEA:15805]
  (7R,8S)-8-amino-7-(carboxyamino)nonanoate + ATP = (4R,5S)-dethiobiotin + ADP + phosphate + H(+) [RHEA:63684]
Step 2 of 2: biotin synthase (EC 2.8.1.6). Genes: bioB (TRM7615_04180, A0A2R8CDV5)
  (4R,5S)-dethiobiotin + (sulfur carrier)-SH + 2 reduced [2Fe-2S]-[ferredoxin] + 2 S-adenosyl-L-methionine = (sulfur carrier)-H + biotin + 2 5'-deoxyadenosine + 2 L-methionine + 2 oxidized [2Fe-2S]-[ferredoxin] [RHEA:22060]
